EMBL GEMs Chitinimonas koreensis DSM 17726: Fatty acid activation
Organism: Chitinimonas koreensis DSM 17726
5 reactions and 1 gene.
The model file names no subsystems; reactions are grouped by the subsystem or pathway that their identifiers have in BiGG, VMH, KEGG or MetaCyc, so a group may be only a fragment of its pathway.

reaction | equation | compartment | EC | gene rule | PMID
Fatty acid  CoA ligase  hexadecanoate | ATP + CoA + Hexadecanoate (n-C16:0) => AMP + Palmitoyl-CoA (n-C16:0CoA) + Diphosphate | cytosol | 6.2.1.3 | WP_028446499.1 | -
Fatty acid  CoA ligase  hexadecenoate | ATP + CoA + Hexadecenoate (n-C16:1) => AMP + Hexadecenoyl-CoA (n-C16:1CoA) + Diphosphate | cytosol | - | WP_028446499.1 | -
Fatty acid  CoA ligase  octadecanoate | ATP + CoA + Octadecanoate (n-C18:0) => AMP + Diphosphate + Stearoyl-CoA (n-C18:0CoA) | cytosol | 6.2.1.3 | WP_028446499.1 | -
Fatty acid  CoA ligase  octadecenoate | ATP + CoA + Octadecenoate (n-C18:1) => AMP + Octadecenoyl-CoA (n-C18:1CoA) + Diphosphate | cytosol | - | WP_028446499.1 | -
Fatty-acid--CoA ligase (octanoate) | ATP + CoA + Octanoate (n-C8:0) => AMP + Octanoyl-CoA (n-C8:0CoA) + Diphosphate | cytosol | 6.2.1.3 | WP_028446499.1 | -